AMP biosynthesis via de novo pathway in Dinoroseobacter shibae DFL 12 = DSM 16493

Class: Purine metabolism. Proteins placed by automatic annotation (unreviewed entries).

Sub-pathway: AMP from IMP
Step 2 of 2: adenylosuccinate lyase (EC 4.3.2.2). Genes: purB (Dshi_1842, A8LN71)
  N(6)-(1,2-dicarboxyethyl)-AMP = fumarate + AMP [RHEA:16853]
  (2S)-2-[5-amino-1-(5-phospho-beta-D-ribosyl)imidazole-4-carboxamido]succinate = 5-amino-1-(5-phospho-beta-D-ribosyl)imidazole-4-carboxamide + fumarate [RHEA:23920]
